Organism: Cardamine hirsuta
Source: MapMan bin assignment (PLAZA 5.0)

Component alpha (3):
CARHR086980, CARHR193420, CARHR206090

Component beta (2):
CARHR190440, CARHR204990

MapMan bin: RNA biosynthesis > RNA polymerase II-dependent transcription > transcription initiation > TATA box-binding protein (TBP) regulation > NC2 regulator heterodimer
Identifier: 15.3.3.6.1
Parent bin: RNA biosynthesis > RNA polymerase II-dependent transcription > transcription initiation > TATA box-binding protein (TBP) regulation
Child terms with annotated genes: RNA biosynthesis > RNA polymerase II-dependent transcription > transcription initiation > TATA box-binding protein (TBP) regulation > NC2 regulator heterodimer > component alpha (3); RNA biosynthesis > RNA polymerase II-dependent transcription > transcription initiation > TATA box-binding protein (TBP) regulation > NC2 regulator heterodimer > component beta (2)
